One subsystem of EMBL GEMs Methylomicrobium buryatense 5G, a genome-scale metabolic model of Methylomicrobium buryatense 5G: 22 reactions and 12 genes.
The model file names no subsystems; reactions are grouped by the subsystem or pathway that their identifiers have in BiGG, VMH, KEGG or MetaCyc, so a group may be only a fragment of its pathway.

reaction | equation | compartment | EC | gene rule | PMID
Acetaldehyde reversible transport | Acetaldehyde [extracellular space] <=> Acetaldehyde [cytosol] | several | - | none (spontaneous) | -
L alanine reversible transport via proton symport | L-Alanine [extracellular space] + H+ [extracellular space] <=> L-Alanine [cytosol] + H+ [cytosol] | several | - | WP_017842612.1 | -
Alanine-Sodium symporter | L-Alanine [extracellular space] + Sodium [extracellular space] => L-Alanine [cytosol] + Sodium [cytosol] | several | - | WP_017842612.1 | -
Benzoate transport (diffusion) | Benzoate [extracellular space] <=> Benzoate [cytosol] | several | - | none (spontaneous) | -
Choline transport via proton symport | Choline [extracellular space] + H+ [extracellular space] <=> Choline [cytosol] + H+ [cytosol] | several | - | - | -
CO2 transporter via diffusion | CO2 [extracellular space] <=> CO2 [cytosol] | several | - | none (spontaneous) | -
Glycine reversible transport via proton symport | Glycine [extracellular space] + H+ [extracellular space] <=> Glycine [cytosol] + H+ [cytosol] | several | - | WP_017842612.1 | -
H2O transport via diffusion | H2O [extracellular space] <=> H2O [cytosol] | several | - | WP_017841300.1 (can also be spontaneous) | -
H2St | Hydrogen sulfide [extracellular space] <=> Hydrogen sulfide [cytosol] | several | - | none (spontaneous) | -
Potassium reversible transport  via proton symport | H+ [extracellular space] + Potassium [extracellular space] => H+ [cytosol] + Potassium [cytosol] | several | - | WP_017840249.1 or WP_017840251.1 or WP_017841971.1 or (WP_017840248.1 and WP_017840249.1) | -
L lactate reversible transport via proton symport | H+ [extracellular space] + L-Lactate [extracellular space] <=> H+ [cytosol] + L-Lactate [cytosol] | several | - | - | -
Methanol diffusion | Methanol [extracellular space] <=> Methanol [cytosol] | several | - | - | -
Ammonia reversible transport | Ammonium [extracellular space] <=> Ammonium [cytosol] | several | - | WP_017840142.1 (can also be spontaneous) | -
NO transport (diffusion) | Nitric oxide [extracellular space] <=> Nitric oxide [cytosol] | several | - | - | -
O2 transport  diffusion | O2 [extracellular space] <=> O2 [cytosol] | several | - | none (spontaneous) | -
Phosphate reversible transport via symport | H+ [extracellular space] + Phosphate [extracellular space] <=> H+ [cytosol] + Phosphate [cytosol] | several | - | WP_017839209.1 or WP_017840879.1 | -
L proline reversible transport via proton symport | H+ [extracellular space] + L-Proline [extracellular space] <=> H+ [cytosol] + L-Proline [cytosol] | several | - | WP_017840800.1 | -
Na+/Proline-L symporter | Sodium [extracellular space] + L-Proline [extracellular space] => Sodium [cytosol] + L-Proline [cytosol] | several | - | WP_017840800.1 | -
Pyridoxine transport via diffusion | Pyridoxine [extracellular space] <=> Pyridoxine [cytosol] | several | - | - | -
Spermidine transport out via proton antiport | Spermidine [cytosol] + H+ [extracellular space] => H+ [cytosol] + Spermidine [extracellular space] | several | - | WP_017839393.1 | -
Succinate transport via proton symport | H+ [extracellular space] + Succinate [extracellular space] <=> H+ [cytosol] + Succinate [cytosol] | several | - | WP_017839224.1 | -
Xanthosine transport in via proton symport | H+ [extracellular space] + Xanthosine [extracellular space] <=> H+ [cytosol] + Xanthosine [cytosol] | several | - | - | -

Genes: WP_017842612.1, WP_017841300.1, WP_017840249.1, WP_017840251.1, WP_017841971.1, WP_017840248.1, WP_017840142.1, WP_017839209.1, WP_017840879.1, WP_017840800.1, WP_017839393.1, WP_017839224.1

Subsystem: Transport, extracellular